Pathway: Base excision repair - Halomonas kashgarensis
KEGG pathway hka03410
Organism: Halomonas kashgarensis (Prokaryotes > Bacteria > other Gammaproteobacteria > Halomonas)
The steps and any description are KEGG's general ones. This genome's genes are matched to them by orthology.
Only part of this genome's gene assignments is listed here.
Class: Genetic Information Processing > Replication and repair

[Genes]
- nfo (R5M92_00995): deoxyribonuclease IV [K01151; EC 3.1.21.2]
- polA (R5M92_12670): DNA polymerase I [K02335; EC 2.7.7.7]
- ung (R5M92_05600): uracil-DNA glycosylase [K03648; EC 3.2.2.27]
- mutM (R5M92_10090): formamidopyrimidine-DNA glycosylase [K10563; EC 3.2.2.23, 4.2.99.18]
- nth (R5M92_03570): endonuclease III [K10773; EC 3.2.2.-, 4.2.99.18]
